Organism: Arabidopsis thaliana
Source: MapMan bin assignment (PLAZA 5.0)

Genes assigned to this bin (17):
- SWEET6 (Nodulin MtN3 family protein)
- SWEET14 (Nodulin MtN3 family protein)
- SWEET2 (Nodulin MtN3 family protein)
- SWEET10 (Nodulin MtN3 family protein)
- SAG29 (senescence-associated gene 29)
- SWEET13 (Nodulin MtN3 family protein)
- SWEET4 (Nodulin MtN3 family protein)
- SWEET16 (Nodulin MtN3 family protein)
- SWEET7 (Nodulin MtN3 family protein)
- SWEET1 (Nodulin MtN3 family protein)
- SWEET11 (Nodulin MtN3 family protein)
- SWEET8 (Nodulin MtN3 family protein)
- SWEET3 (Nodulin MtN3 family protein)
- AtVEX1 (Nodulin MtN3 family protein)
- SWEET9 (Nodulin MtN3 family protein)
- SWEET17 (Nodulin MtN3 family protein)
- SWEET12 (bidirectional sugar transporter SWEET12-like protein)

MapMan bin: Solute transport > carrier-mediated transport > TOC superfamily > sugar efflux transporter (SWEET)
Identifier: 24.2.6.1
Parent bin: Solute transport > carrier-mediated transport > TOC superfamily
